Pathway: cyclophosphamide pharmacokinetics pathway
Species: Rattus rattus
Database: Rat Genome Database Pathway Ontology annotations
Description: The pathway of processing - absorption, distribution, metabolism or elimination - of cyclophosphamide. It is a prodrug that has to be converted to its metabolite - 4-hydroxy cyclophosphamide, to exhibit chemotherapeutic activity. Genetic variations can result in changes in the availability of the drug.
Identifier: PW:0002108
Parent terms: is a cyclophosphamide drug pathway
Evidence codes: ISO sequence orthology

Genes annotated directly (1):
- Aldh1a1 (aldehyde dehydrogenase 1 family member A1): ISO from SMPDB
